# RNA degradation - Caproicibacterium argilliputei
KEGG pathway carl03018
Organism: Caproicibacterium argilliputei (Prokaryotes > Bacteria > Clostridia > Caproicibacterium)
Projected from a reference pathway through KEGG orthologs, so not all of it need apply to this organism.
Only part of this genome's gene assignments is listed here.
Class: Genetic Information Processing > Folding, sorting and degradation

The correct processing, quality control and turnover of cellular RNA molecules are critical to many aspects in the expression of genetic information. In eukaryotes, two major pathways of mRNA decay exist and both pathways are initiated by poly(A) shortening of the mRNA. In the 5' to 3' pathway, this is followed by decapping which then permits the 5' to 3' exonucleolytic degradation of transcripts. In the 3' to 5' pathway, the exosome, a large multisubunit complex, plays a key role. The exosome exists in archaeal cells, too. In bacteria, endoribonuclease E, a key enzyme involved in RNA decay and processing, organizes a protein complex called degradosome. RNase E or R interacts with the phosphate-dependent exoribonuclease polynucleotide phosphorylase, DEAD-box helicases, and additional factors in the RNA-degrading complex.

[Genes]
* pfkA (PXC00_09375): 6-phosphofructokinase [K00850; EC 2.7.1.11]
* PXC00_08770: RNA degradosome polyphosphate kinase [K00937; EC 2.7.4.1]
* eno (PXC00_07415): phosphopyruvate hydratase [K01689; EC 4.2.1.11]
* recQ (PXC00_00800): DNA helicase RecQ [K03654; EC 5.6.2.4]
* dnaK (PXC00_13430): molecular chaperone DnaK [K04043]
* groL (PXC00_09860): chaperonin GroEL [K04077; EC 5.6.1.7]
* PXC00_10785: DEAD\/DEAH box helicase [K11927; EC 5.6.2.7]
* rnr (PXC00_04995): ribonuclease R [K12573; EC 3.1.13.1]
* rny (PXC00_12405): ribonucrease Y [K18682; EC 3.1.-.-]
